EMBL GEMs Streptomyces pristinaespiralis HCCB 10218: Glycine, serine, alanine, and threonine metabolism
Organism: Streptomyces pristinaespiralis HCCB 10218
4 reactions and 4 genes.
The model file names no subsystems; reactions are grouped by the subsystem or pathway that their identifiers have in BiGG, VMH, KEGG or MetaCyc, so a group may be only a fragment of its pathway.

1. Glycine C acetyltransferase  irreversible (GLYATi), EC 2.3.1.37
   L-2-Amino-3-oxobutanoate + CoA → Acetyl-CoA + Glycine  (cytosol)
   Genes: H3L99_RS34675

2. HSDx, EC 1.1.1.3
   L-Homoserine + NAD+ ⇌ L-Aspartate 4-semialdehyde + H+ + NADH  (cytosol)
   Genes: H3L99_RS24325

3. L-allo-Threonine Aldolase (THRA2i), EC 4.1.2.5
   L-Allo-threonine → Acetaldehyde + Glycine  (cytosol)
   Genes: H3L99_RS04750 or WP_078951258.1

4. Threonine aldolase (THRAi), EC 4.1.2.5
   L-Threonine → Acetaldehyde + Glycine  (cytosol)
   Genes: H3L99_RS04750 or WP_078951258.1